Organism: Cyanidioschyzon merolae
Source: MapMan bin assignment (Mercator4 X4, Ensembl Plants 39)

Genes assigned to this bin (1):
- CYME_CMT067C (transcription factor E2F)

MapMan bin: Cell cycle > interphase > G1 phase > E2F transcription factor
Identifier: 13.2.1.2
Parent bin: Cell cycle > interphase > G1 phase
